Organism: Streptococcus agalactiae 2603V/R. Proteins placed by automatic annotation (unreviewed entries).

Other members. Genes: SAG1744 (Q8DXV2)

Pathway: menaquinone biosynthesis (quinol/quinone metabolism) in Streptococcus agalactiae 2603V/R.
